NAD(+) biosynthesis in Porphyridium purpureum

Class: Cofactor biosynthesis. Proteins placed by automatic annotation (unreviewed entries).

Sub-pathway: nicotinate D-ribonucleotide from nicotinate
Step 1 of 1: nicotinate phosphoribosyltransferase (EC 6.3.4.21). Genes: FVE85_9235 (A0A5J4YQB4)
  5-phospho-alpha-D-ribose 1-diphosphate + nicotinate + ATP + H2O = nicotinate beta-D-ribonucleotide + ADP + phosphate + diphosphate [RHEA:36163]

Sub-pathway: quinolinate from L-kynurenine
Step 1 of 3: kynurenine 3-monooxygenase (EC 1.14.13.9). Genes: KMO (FVE85_5449, A0A5J4Z4J9)
  L-kynurenine + NADPH + O2 + H(+) = 3-hydroxy-L-kynurenine + NADP(+) + H2O [RHEA:20545]
Step 2 of 3: kynureninase (EC 3.7.1.3). Genes: KYNU (FVE85_5218, A0A5J4Z3U6)
  L-kynurenine + H2O = anthranilate + L-alanine + H(+) [RHEA:16813]
  3-hydroxy-L-kynurenine + H2O = 3-hydroxyanthranilate + L-alanine + H(+) [RHEA:25143]
Step 3 of 3: 3-hydroxyanthranilate 3,4-dioxygenase (EC 1.13.11.6). Genes: FVE85_6298 (A0A5J4Z7A3)
  3-hydroxyanthranilate + O2 = (2Z,4Z)-2-amino-3-carboxymuconate 6-semialdehyde [RHEA:17953]

Sub-pathway: nicotinate D-ribonucleotide from quinolinate
Step 1 of 1: nicotinate-nucleotide diphosphorylase (carboxylating) (EC 2.4.2.19). Genes: FVE85_1712 (A0A5J4YYL6)
  nicotinate beta-D-ribonucleotide + CO2 + diphosphate = quinolinate + 5-phospho-alpha-D-ribose 1-diphosphate + 2 H(+) [RHEA:12733]

Sub-pathway: deamido-NAD(+) from nicotinate D-ribonucleotide
Step 1 of 1: nicotinate-nucleotide adenylyltransferase (EC 2.7.7.18); nicotinamide-nucleotide adenylyltransferase (EC 2.7.7.1). Genes: FVE85_0647 (A0A5J4Z0R6)
  nicotinate beta-D-ribonucleotide + ATP + H(+) = deamido-NAD(+) + diphosphate [RHEA:22860]
  beta-nicotinamide D-ribonucleotide + ATP + H(+) = diphosphate + NAD(+) [RHEA:21360]

Sub-pathway: NAD(+) from deamido-NAD(+) (L-Gln route)
Step 1 of 1: NAD(+) synthase (glutamine-hydrolyzing) (EC 6.3.5.1). Genes: FVE85_5728 (A0A5J4Z5L9)
  deamido-NAD(+) + L-glutamine + ATP + H2O = L-glutamate + AMP + diphosphate + NAD(+) + H(+) [RHEA:24384]
